Protein biosynthesis > mRNA quality control > Exon Junction complex (EJC) > peripheral components > component RNPS1
Tarenaya hassleriana, MapMan bin assignment (PLAZA 5.0)

Identifier: 17.3.1.2.1
Parent bin: Protein biosynthesis > mRNA quality control > Exon Junction complex (EJC) > peripheral components

Genes assigned to this bin (1):
- THA.LOC104813616
